Organism: Vigna radiata
Source: PlantRegMap
Method: promoter scan with the factor's binding motif, no further support

Genes with the motif in their promoter (1672):
AUX22D, Vradi0007s00200, Vradi0007s00350, Vradi0007s00580, Vradi0007s00600, Vradi0007s00710, Vradi0007s01090, Vradi0007s01100, Vradi0007s01130, Vradi0007s01200, Vradi0007s01270, Vradi0007s01560, Vradi0007s01780, Vradi0007s01840, Vradi0007s01980, Vradi0007s02270, Vradi0007s02330, Vradi0023s00020, Vradi0023s00070, Vradi0023s00430, Vradi0023s00500, Vradi0023s00750, Vradi0023s00780, Vradi0023s00840, Vradi0023s00940,
Vradi0023s00970, Vradi0023s01010, Vradi0043s00040, Vradi0043s00060, Vradi0043s00260, Vradi0043s00350, Vradi0043s00660, Vradi0043s00760, Vradi0043s00820, Vradi0043s00840, Vradi0048s00030, Vradi0048s00230, Vradi0048s00310, Vradi0048s00320, Vradi0048s00400, Vradi0048s00430, Vradi0048s00530, Vradi0048s00680, Vradi0048s00700, Vradi0048s00770, Vradi0048s00910, Vradi0051s00170, Vradi0051s00210, Vradi0051s00270, Vradi0070s00250,
Vradi0070s00290, Vradi0070s00380, Vradi0070s00450, Vradi0073s00210, Vradi0073s00350, Vradi0073s00380, Vradi0073s00390, Vradi0073s00420, Vradi0083s00010, Vradi0083s00290, Vradi0083s00400, Vradi0083s00490, Vradi0083s00530, Vradi0083s00690, Vradi0083s00730, Vradi0083s00830, Vradi0083s00920, Vradi0083s01110, Vradi0086s00320, Vradi0086s00600, Vradi0086s00700, Vradi0091s00030, Vradi0095s00060, Vradi0095s00070, Vradi0100s00040,
Vradi0100s00240, Vradi0100s00540, Vradi0108s00180, Vradi0111s00080, Vradi0111s00090, Vradi0122s00050, Vradi0122s00310, Vradi0122s00330, Vradi0129s00010, Vradi0129s00060, Vradi0129s00110, Vradi0131s00050, Vradi0133s00050, Vradi0133s00110, Vradi0133s00130, Vradi0133s00200, Vradi0133s00330, Vradi0133s00380, Vradi0134s00050, Vradi0134s00180, Vradi0134s00350, Vradi0134s00410, Vradi0137s00010, Vradi0147s00040, Vradi0149s00120,
Vradi0153s00540, Vradi0153s00550, Vradi0154s00080, Vradi0154s00240, Vradi0158s00380, Vradi0158s00490, Vradi0158s00570, Vradi0160s00060, Vradi0160s00140, Vradi0160s00300, Vradi0160s00310, Vradi0160s00340, Vradi0161s00170, Vradi0161s00260, Vradi0161s00280, Vradi0165s00150, Vradi0167s00180, Vradi0167s00220, Vradi0167s00250, Vradi0167s00270, Vradi0169s00020, Vradi0169s00050, Vradi0169s00060, Vradi0169s00120, Vradi0169s00130,
Vradi0169s00200, Vradi0169s00240, Vradi0169s00310, Vradi0170s00040, Vradi0170s00110, Vradi0171s00120, Vradi0171s00170, Vradi0171s00200, Vradi0176s00130, Vradi0178s00050, Vradi0179s00140, Vradi0179s00420, Vradi0180s00080, Vradi0180s00160, Vradi0180s00170, Vradi0184s00350, Vradi0189s00040, Vradi0190s00170, Vradi0190s00250, Vradi0190s00340, Vradi0190s00350, Vradi0194s00100, Vradi0194s00330, Vradi0195s00010, Vradi0195s00110,
Vradi0198s00030, Vradi0198s00110, Vradi0198s00220, Vradi01g00030, Vradi01g00040, Vradi01g00080, Vradi01g00120, Vradi01g00160, Vradi01g00570, Vradi01g00580, Vradi01g00720, Vradi01g00880, Vradi01g00920, Vradi01g01300, Vradi01g01570, Vradi01g01590, Vradi01g01920, Vradi01g01990, Vradi01g02240, Vradi01g02360, Vradi01g02420, Vradi01g02690, Vradi01g03150, Vradi01g03160, Vradi01g03410,
Vradi01g03420, Vradi01g03540, Vradi01g03680, Vradi01g04020, Vradi01g04130, Vradi01g04360, Vradi01g04580, Vradi01g04600, Vradi01g04770, Vradi01g04870, Vradi01g05110, Vradi01g05380, Vradi01g05400, Vradi01g05740, Vradi01g05750, Vradi01g05820, Vradi01g05830, Vradi01g05960, Vradi01g06050, Vradi01g06270, Vradi01g06280, Vradi01g06610, Vradi01g06840, Vradi01g06900, Vradi01g07190,
Vradi01g07350, Vradi01g07680, Vradi01g07700, Vradi01g07750, Vradi01g07890, Vradi01g07970, Vradi01g08160, Vradi01g08180, Vradi01g08350, Vradi01g08380, Vradi01g08730, Vradi01g08790, Vradi01g09000, Vradi01g09090, Vradi01g09160, Vradi01g09310, Vradi01g09690, Vradi01g09760, Vradi01g09790, Vradi01g09830, Vradi01g09840, Vradi01g09860, Vradi01g09890, Vradi01g10080, Vradi01g10270,
Vradi01g10280, Vradi01g10290, Vradi01g10540, Vradi01g10670, Vradi01g11090, Vradi01g11160, Vradi01g11310, Vradi01g11330, Vradi01g11400, Vradi01g11730, Vradi01g11780, Vradi01g11840, Vradi01g11850, Vradi01g11870, Vradi01g11940, Vradi01g12120, Vradi01g12340, Vradi01g12370, Vradi01g12400, Vradi01g12420, Vradi01g12480, Vradi01g12520, Vradi01g12570, Vradi01g12610, Vradi01g12850,
Vradi01g13100, Vradi01g13280, Vradi01g13430, Vradi01g13520, Vradi01g13620, Vradi01g13640, Vradi01g13730, Vradi01g13860, Vradi01g14000, Vradi01g14040, Vradi01g14160, Vradi01g14190, Vradi01g14210, Vradi01g14400, Vradi01g14510, Vradi01g14580, Vradi01g14590, Vradi01g14600, Vradi0201s00060, Vradi0206s00130, Vradi0207s00040, Vradi0207s00070, Vradi0207s00120, Vradi0208s00060, Vradi0209s00060,
Vradi0213s00030, Vradi0214s00030, Vradi0214s00210, Vradi0215s00310, Vradi0215s00440, Vradi0221s00060, Vradi0221s00130, Vradi0222s00030, Vradi0222s00040, Vradi0222s00090, Vradi0222s00150, Vradi0223s00060, Vradi0227s00070, Vradi0230s00060, Vradi0230s00080, Vradi0234s00220, Vradi0234s00290, Vradi0234s00370, Vradi0235s00070, Vradi0238s00010, Vradi0239s00010, Vradi0239s00050, Vradi0246s00020, Vradi0246s00070, Vradi0246s00120,
Vradi0246s00130, Vradi0246s00150, Vradi0246s00190, Vradi0246s00290, Vradi0246s00350, Vradi0246s00360, Vradi0246s00370, Vradi0250s00020, Vradi0251s00050, Vradi0253s00080, Vradi0253s00100, Vradi0259s00080, Vradi0261s00040, Vradi0261s00050, Vradi0262s00010, Vradi0264s00020, Vradi0268s00060, Vradi0268s00070, Vradi0269s00010, Vradi0270s00100, Vradi0271s00020, Vradi0271s00030, Vradi0273s00120, Vradi0273s00240, Vradi0275s00080,
Vradi0275s00110, Vradi0276s00040, Vradi0279s00020, Vradi0282s00140, Vradi0283s00040, Vradi0283s00050, Vradi0283s00080, Vradi0283s00100, Vradi0284s00060, Vradi0284s00070, Vradi0285s00080, Vradi0285s00110, Vradi0289s00040, Vradi0289s00070, Vradi0289s00090, Vradi0293s00120, Vradi0294s00020, Vradi0294s00060, Vradi0294s00080, Vradi0297s00060, Vradi02g00150, Vradi02g00160, Vradi02g00170, Vradi02g00210, Vradi02g00220,
Vradi02g00230, Vradi02g00290, Vradi02g00580, Vradi02g00700, Vradi02g01340, Vradi02g01510, Vradi02g01690, Vradi02g01920, Vradi02g02280, Vradi02g02610, Vradi02g02840, Vradi02g02950, Vradi02g03060, Vradi02g03160, Vradi02g03640, Vradi02g03700, Vradi02g03710, Vradi02g04080, Vradi02g04290, Vradi02g04300, Vradi02g04350, Vradi02g04410, Vradi02g04430, Vradi02g04520, Vradi02g04580,
Vradi02g04700, Vradi02g05350, Vradi02g05380, Vradi02g05660, Vradi02g05720, Vradi02g05900, Vradi02g06190, Vradi02g06310, Vradi02g06520, Vradi02g06600, Vradi02g06610, Vradi02g06620, Vradi02g07230, Vradi02g07330, Vradi02g07530, Vradi02g08150, Vradi02g08600, Vradi02g08790, Vradi02g08850, Vradi02g08880, Vradi02g09320, Vradi02g09570, Vradi02g09830, Vradi02g10220, Vradi02g10350,
Vradi02g10530, Vradi02g10880, Vradi02g10910, Vradi02g10930, Vradi02g11520, Vradi02g11610, Vradi02g12150, Vradi02g12370, Vradi02g12680, Vradi02g12710, Vradi02g12790, Vradi02g13150, Vradi02g13240, Vradi02g13300, Vradi02g13340, Vradi02g13360, Vradi02g13460, Vradi02g13530, Vradi02g13690, Vradi02g13780, Vradi02g13940, Vradi02g14290, Vradi02g14310, Vradi02g14440, Vradi02g14550,
Vradi0300s00020, Vradi0303s00050, Vradi0303s00120, Vradi0304s00090, Vradi0304s00100, Vradi0305s00020, Vradi0307s00010, Vradi0307s00020, Vradi0307s00060, Vradi0307s00150, Vradi0309s00040, Vradi0309s00050, Vradi0315s00070, Vradi0315s00150, Vradi0319s00030, Vradi0319s00050, Vradi0319s00100, Vradi0321s00030, Vradi0321s00100, Vradi0322s00020, Vradi0322s00100, Vradi0324s00030, Vradi0324s00050, Vradi0327s00020, Vradi0327s00040,
Vradi0327s00050, Vradi0329s00020, Vradi0330s00030, Vradi0330s00080, Vradi0332s00200, Vradi0332s00260, Vradi0337s00010, Vradi0337s00090, Vradi0337s00110, Vradi0338s00010, Vradi0338s00070, Vradi0343s00040, Vradi0343s00050, Vradi0343s00060, Vradi0347s00060, Vradi0347s00090, Vradi0349s00040, Vradi0350s00040, Vradi0351s00010, Vradi0352s00030, Vradi0353s00050, Vradi0359s00020, Vradi0361s00090, Vradi0363s00090, Vradi0363s00120,
Vradi0363s00130, Vradi0364s00030, Vradi0368s00020, Vradi0368s00100, Vradi0373s00030, Vradi0373s00100, Vradi0374s00130, Vradi0379s00010, Vradi0381s00020, Vradi0384s00010, Vradi0386s00030, Vradi0386s00050, Vradi0393s00100, Vradi0393s00110, Vradi0398s00040, Vradi0398s00050, Vradi0399s00080, Vradi03g00120, Vradi03g00410, Vradi03g00530, Vradi03g00890, Vradi03g00900, Vradi03g01020, Vradi03g01080, Vradi03g01330,
Vradi03g01340, Vradi03g01430, Vradi03g01480, Vradi03g01670, Vradi03g01850, Vradi03g01950, Vradi03g02230, Vradi03g02540, Vradi03g02780, Vradi03g03020, Vradi03g03040, Vradi03g03340, Vradi03g03820, Vradi03g03910, Vradi03g04060, Vradi03g04240, Vradi03g04260, Vradi03g04520, Vradi03g04620, Vradi03g04700, Vradi03g04880, Vradi03g04940, Vradi03g05070, Vradi03g05150, Vradi03g05440,
Vradi03g05540, Vradi03g05620, Vradi03g05860, Vradi03g05870, Vradi03g06240, Vradi03g06290, Vradi03g06360, Vradi03g06410, Vradi03g06570, Vradi03g06870, Vradi03g07670, Vradi03g07730, Vradi03g07950, Vradi03g08000, Vradi03g08370, Vradi03g08550, Vradi03g08890, Vradi03g08990, Vradi03g09140, Vradi03g09200, Vradi03g09500, Vradi03g09720, Vradi03g09760, Vradi03g09790, Vradi03g09990,
Vradi03g10190, Vradi0401s00070, Vradi0403s00060, Vradi0406s00020, Vradi0410s00020, Vradi0410s00040, Vradi0413s00010, Vradi0415s00040, Vradi0417s00010, Vradi0417s00040, Vradi0426s00030, Vradi0443s00080, Vradi0444s00010, Vradi0445s00020, Vradi0450s00030, Vradi0450s00080, Vradi0457s00010, Vradi0470s00010, Vradi0471s00010, Vradi0473s00040, Vradi0492s00010, Vradi0498s00010, Vradi04g00140, Vradi04g00390, Vradi04g00410,
Vradi04g00590, Vradi04g00620, Vradi04g00670, Vradi04g00680, Vradi04g00790, Vradi04g00810, Vradi04g00840, Vradi04g00930, Vradi04g01360, Vradi04g01380, Vradi04g01420, Vradi04g01930, Vradi04g02300, Vradi04g02460, Vradi04g02490, Vradi04g02540, Vradi04g02560, Vradi04g02580, Vradi04g02740, Vradi04g03530, Vradi04g03880, Vradi04g04140, Vradi04g04230, Vradi04g04250, Vradi04g04520,
Vradi04g04560, Vradi04g04570, Vradi04g04620, Vradi04g04890, Vradi04g04910, Vradi04g04970, Vradi04g05110, Vradi04g05170, Vradi04g05230, Vradi04g05480, Vradi04g05810, Vradi04g05950, Vradi04g06000, Vradi04g06220, Vradi04g06290, Vradi04g06450, Vradi04g06560, Vradi04g06630, Vradi04g06760, Vradi04g06810, Vradi04g06830, Vradi04g07110, Vradi04g07210, Vradi04g07290, Vradi04g07330,
Vradi04g07340, Vradi04g07490, Vradi04g07570, Vradi04g07640, Vradi04g07910, Vradi04g08010, Vradi04g08090, Vradi04g08490, Vradi04g08570, Vradi04g08670, Vradi04g09100, Vradi04g09270, Vradi04g09350, Vradi04g09360, Vradi04g09710, Vradi04g09850, Vradi04g09860, Vradi04g09910, Vradi04g10070, Vradi04g10150, Vradi04g10170, Vradi04g10220, Vradi04g10650, Vradi04g10710, Vradi04g10750,
Vradi04g11010, Vradi04g11290, Vradi04g11560, Vradi0507s00010, Vradi0513s00010, Vradi0519s00010, Vradi0522s00020, Vradi0538s00010, Vradi05g00340, Vradi05g00360, Vradi05g00430, Vradi05g00840, Vradi05g01030, Vradi05g01290, Vradi05g01300, Vradi05g01380, Vradi05g01390, Vradi05g01510, Vradi05g01630, Vradi05g01640, Vradi05g01780, Vradi05g01990, Vradi05g02140, Vradi05g02560, Vradi05g02590,
Vradi05g02670, Vradi05g02680, Vradi05g02710, Vradi05g02750, Vradi05g03140, Vradi05g03220, Vradi05g03470, Vradi05g03480, Vradi05g03720, Vradi05g03820, Vradi05g03880, Vradi05g03960, Vradi05g03970, Vradi05g03990, Vradi05g04090, Vradi05g04200, Vradi05g04350, Vradi05g04370, Vradi05g04380, Vradi05g04450, Vradi05g04530, Vradi05g04560, Vradi05g04660, Vradi05g04690, Vradi05g04720,
Vradi05g04840, Vradi05g04970, Vradi05g05110, Vradi05g05350, Vradi05g05680, Vradi05g05700, Vradi05g05920, Vradi05g05990, Vradi05g06140, Vradi05g06150, Vradi05g06160, Vradi05g06180, Vradi05g06200, Vradi05g06300, Vradi05g06380, Vradi05g06430, Vradi05g06470, Vradi05g06550, Vradi05g06580, Vradi05g06620, Vradi05g06700, Vradi05g06930, Vradi05g07060, Vradi05g07270, Vradi05g07280,
Vradi05g07350, Vradi05g07370, Vradi05g07400, Vradi05g07440, Vradi05g07450, Vradi05g07550, Vradi05g07680, Vradi05g07990, Vradi05g08130, Vradi05g08220, Vradi05g08270, Vradi05g08350, Vradi05g08370, Vradi05g08620, Vradi05g08630, Vradi05g08650, Vradi05g08770, Vradi05g09120, Vradi05g09220, Vradi05g09320, Vradi05g09500, Vradi05g09830, Vradi05g09870, Vradi05g10080, Vradi05g10270,
Vradi05g10280, Vradi05g10340, Vradi05g10460, Vradi05g10480, Vradi05g10490, Vradi05g10600, Vradi05g10760, Vradi05g10870, Vradi05g10920, Vradi05g10960, Vradi05g11000, Vradi05g11090, Vradi05g11180, Vradi05g11190, Vradi05g11250, Vradi05g11520, Vradi05g11650, Vradi05g11740, Vradi05g11950, Vradi05g12080, Vradi05g12130, Vradi05g12190, Vradi05g12230, Vradi05g12280, Vradi05g12300,
Vradi05g12390, Vradi05g12520, Vradi05g12600, Vradi05g12660, Vradi05g12670, Vradi05g12700, Vradi05g12780, Vradi05g13070, Vradi05g13120, Vradi05g13180, Vradi05g13250, Vradi05g13370, Vradi05g13560, Vradi05g13590, Vradi05g13670, Vradi05g13700, Vradi05g13710, Vradi05g13800, Vradi05g13920, Vradi05g13940, Vradi05g13950, Vradi05g14030, Vradi05g14180, Vradi05g14210, Vradi05g14470,
Vradi05g14640, Vradi05g14790, Vradi05g14810, Vradi05g14830, Vradi05g15020, Vradi05g15100, Vradi05g15190, Vradi05g15390, Vradi05g15440, Vradi05g15460, Vradi05g15500, Vradi05g15530, Vradi05g15620, Vradi05g16100, Vradi05g16140, Vradi05g16450, Vradi05g16570, Vradi05g16650, Vradi05g16660, Vradi05g16760, Vradi05g17370, Vradi05g17510, Vradi05g17730, Vradi05g17850, Vradi05g17870,
Vradi05g17890, Vradi05g18170, Vradi05g18240, Vradi05g18350, Vradi05g19380, Vradi05g19410, Vradi05g19500, Vradi05g19540, Vradi05g19780, Vradi05g19850, Vradi05g19960, Vradi05g20040, Vradi05g20470, Vradi05g20680, Vradi05g20720, Vradi05g20840, Vradi05g21030, Vradi05g21080, Vradi05g21090, Vradi05g21300, Vradi05g21320, Vradi05g21410, Vradi05g21520, Vradi05g21550, Vradi05g21660,
Vradi05g21730, Vradi05g21750, Vradi05g21830, Vradi05g22090, Vradi05g22140, Vradi05g22540, Vradi05g22590, Vradi05g22650, Vradi05g23120, Vradi05g23400, Vradi0629s00010, Vradi0656s00010, Vradi0677s00010, Vradi06g00010, Vradi06g00060, Vradi06g00300, Vradi06g00310, Vradi06g00730, Vradi06g01030, Vradi06g01140, Vradi06g01160, Vradi06g01170, Vradi06g01200, Vradi06g01640, Vradi06g01650,
Vradi06g01860, Vradi06g01980, Vradi06g02140, Vradi06g02290, Vradi06g02550, Vradi06g03220, Vradi06g03240, Vradi06g03450, Vradi06g03500, Vradi06g04110, Vradi06g04160, Vradi06g04500, Vradi06g04580, Vradi06g04660, Vradi06g04750, Vradi06g05100, Vradi06g05130, Vradi06g05180, Vradi06g05200, Vradi06g05670, Vradi06g05690, Vradi06g05770, Vradi06g05950, Vradi06g05990, Vradi06g06080,
Vradi06g06110, Vradi06g06160, Vradi06g06180, Vradi06g06210, Vradi06g06450, Vradi06g06650, Vradi06g06860, Vradi06g07000, Vradi06g07550, Vradi06g07590, Vradi06g07680, Vradi06g07690, Vradi06g07720, Vradi06g07760, Vradi06g07830, Vradi06g07870, Vradi06g08070, Vradi06g08140, Vradi06g08200, Vradi06g08220, Vradi06g08460, Vradi06g08620, Vradi06g08710, Vradi06g08810, Vradi06g08860,
Vradi06g08870, Vradi06g08930, Vradi06g09030, Vradi06g09110, Vradi06g09200, Vradi06g09230, Vradi06g09280, Vradi06g09330, Vradi06g09570, Vradi06g09640, Vradi06g09800, Vradi06g10160, Vradi06g10200, Vradi06g10280, Vradi06g10330, Vradi06g10340, Vradi06g10350, Vradi06g10400, Vradi06g10500, Vradi06g10600, Vradi06g10970, Vradi06g11110, Vradi06g11130, Vradi06g11400, Vradi06g11460,
Vradi06g11470, Vradi06g11810, Vradi06g11860, Vradi06g11950, Vradi06g12980, Vradi06g13270, Vradi06g13410, Vradi06g13580, Vradi06g13640, Vradi06g13830, Vradi06g13880, Vradi06g14270, Vradi06g14360, Vradi06g14560, Vradi06g14810, Vradi06g14820, Vradi06g15030, Vradi06g15040, Vradi06g15130, Vradi06g15190, Vradi06g15440, Vradi06g15650, Vradi06g15660, Vradi06g15880, Vradi06g16040,
Vradi06g16120, Vradi06g16300, Vradi06g16610, Vradi06g16790, Vradi06g16850, Vradi0729s00010, Vradi07g00200, Vradi07g00400, Vradi07g00440, Vradi07g00800, Vradi07g00870, Vradi07g00910, Vradi07g00950, Vradi07g01110, Vradi07g01120, Vradi07g01130, Vradi07g01150, Vradi07g01190, Vradi07g01230, Vradi07g01280, Vradi07g01380, Vradi07g01470, Vradi07g01710, Vradi07g02050, Vradi07g02120,
Vradi07g02400, Vradi07g02450, Vradi07g02500, Vradi07g02520, Vradi07g02570, Vradi07g02810, Vradi07g03000, Vradi07g03010, Vradi07g03050, Vradi07g03090, Vradi07g03150, Vradi07g03220, Vradi07g03230, Vradi07g03440, Vradi07g03610, Vradi07g03680, Vradi07g03780, Vradi07g04060, Vradi07g04250, Vradi07g04300, Vradi07g04370, Vradi07g04430, Vradi07g04750, Vradi07g04810, Vradi07g04850,
Vradi07g04920, Vradi07g04960, Vradi07g05090, Vradi07g05130, Vradi07g05170, Vradi07g05310, Vradi07g05410, Vradi07g05510, Vradi07g05630, Vradi07g05670, Vradi07g05780, Vradi07g05840, Vradi07g05920, Vradi07g06010, Vradi07g06030, Vradi07g06260, Vradi07g06290, Vradi07g06330, Vradi07g06360, Vradi07g06460, Vradi07g06920, Vradi07g06980, Vradi07g07100, Vradi07g07330, Vradi07g07350,
Vradi07g07440, Vradi07g07470, Vradi07g07540, Vradi07g07700, Vradi07g07770, Vradi07g07790, Vradi07g07940, Vradi07g07960, Vradi07g08090, Vradi07g08350, Vradi07g08600, Vradi07g08710, Vradi07g08720, Vradi07g08890, Vradi07g09290, Vradi07g09340, Vradi07g09450, Vradi07g09510, Vradi07g09580, Vradi07g09700, Vradi07g09730, Vradi07g09920, Vradi07g10060, Vradi07g10160, Vradi07g10170,
Vradi07g10530, Vradi07g10590, Vradi07g10640, Vradi07g10680, Vradi07g10720, Vradi07g10760, Vradi07g10920, Vradi07g10940, Vradi07g11050, Vradi07g11070, Vradi07g11120, Vradi07g11430, Vradi07g11680, Vradi07g11870, Vradi07g11970, Vradi07g12170, Vradi07g12230, Vradi07g12340, Vradi07g12430, Vradi07g12600, Vradi07g12870, Vradi07g12950, Vradi07g13010, Vradi07g13030, Vradi07g13190,
Vradi07g13230, Vradi07g13290, Vradi07g13340, Vradi07g13420, Vradi07g13490, Vradi07g13620, Vradi07g13730, Vradi07g13900, Vradi07g13910, Vradi07g14160, Vradi07g14190, Vradi07g14540, Vradi07g14850, Vradi07g14880, Vradi07g14920, Vradi07g15100, Vradi07g15150, Vradi07g15180, Vradi07g15570, Vradi07g15660, Vradi07g16540, Vradi07g16570, Vradi07g16860, Vradi07g17000, Vradi07g17380,
Vradi07g17580, Vradi07g17670, Vradi07g17720, Vradi07g17870, Vradi07g18130, Vradi07g18640, Vradi07g18950, Vradi07g19130, Vradi07g19180, Vradi07g19200, Vradi07g19310, Vradi07g19690, Vradi07g19810, Vradi07g19830, Vradi07g19880, Vradi07g19990, Vradi07g20560, Vradi07g20570, Vradi07g20770, Vradi07g20810, Vradi07g20820, Vradi07g20870, Vradi07g21000, Vradi07g21040, Vradi07g21280,
Vradi07g21760, Vradi07g21830, Vradi07g21850, Vradi07g22120, Vradi07g22170, Vradi07g22550, Vradi07g22650, Vradi07g22730, Vradi07g22840, Vradi07g22850, Vradi07g23010, Vradi07g23040, Vradi07g23230, Vradi07g23250, Vradi07g23460, Vradi07g23790, Vradi07g23890, Vradi07g24040, Vradi07g24100, Vradi07g24170, Vradi07g24380, Vradi07g24480, Vradi07g24510, Vradi07g24560, Vradi07g24760,
Vradi07g24840, Vradi07g24870, Vradi07g25110, Vradi07g25140, Vradi07g25150, Vradi07g25260, Vradi07g25270, Vradi07g25750, Vradi07g25940, Vradi07g26050, Vradi07g26070, Vradi07g26080, Vradi07g26350, Vradi07g26410, Vradi07g26690, Vradi07g26700, Vradi07g27000, Vradi07g27130, Vradi07g27150, Vradi07g27220, Vradi07g27410, Vradi07g27450, Vradi07g27580, Vradi07g27660, Vradi07g27810,
Vradi07g28030, Vradi07g28060, Vradi07g28550, Vradi07g28600, Vradi07g29050, Vradi07g29070, Vradi07g29090, Vradi07g29350, Vradi07g29620, Vradi07g29800, Vradi07g29830, Vradi07g30240, Vradi07g30490, Vradi07g30780, Vradi07g30850, Vradi07g31080, Vradi07g31420, Vradi07g31430, Vradi07g31440, Vradi0871s00020, Vradi0882s00010, Vradi08g00100, Vradi08g00170, Vradi08g00220, Vradi08g00590,
Vradi08g00750, Vradi08g00950, Vradi08g00970, Vradi08g00990, Vradi08g01010, Vradi08g01030, Vradi08g01070, Vradi08g01130, Vradi08g01440, Vradi08g01580, Vradi08g01660, Vradi08g01680, Vradi08g01690, Vradi08g01780, Vradi08g01880, Vradi08g02100, Vradi08g02210, Vradi08g02390, Vradi08g02570, Vradi08g02610, Vradi08g02840, Vradi08g02850, Vradi08g02950, Vradi08g03170, Vradi08g03400,
Vradi08g03690, Vradi08g03720, Vradi08g03750, Vradi08g04270, Vradi08g04790, Vradi08g04800, Vradi08g05190, Vradi08g05220, Vradi08g05230, Vradi08g05400, Vradi08g05450, Vradi08g05460, Vradi08g05710, Vradi08g05720, Vradi08g05940, Vradi08g05960, Vradi08g05970, Vradi08g06230, Vradi08g06450, Vradi08g06460, Vradi08g06500, Vradi08g06530, Vradi08g06550, Vradi08g06740, Vradi08g06750,
Vradi08g06790, Vradi08g06950, Vradi08g06980, Vradi08g07030, Vradi08g07100, Vradi08g07140, Vradi08g07210, Vradi08g07260, Vradi08g07510, Vradi08g07700, Vradi08g07730, Vradi08g07830, Vradi08g07880, Vradi08g07900, Vradi08g08070, Vradi08g08260, Vradi08g08370, Vradi08g08570, Vradi08g08690, Vradi08g08820, Vradi08g09020, Vradi08g09120, Vradi08g09130, Vradi08g09210, Vradi08g09380,
Vradi08g09490, Vradi08g09510, Vradi08g09600, Vradi08g09720, Vradi08g09770, Vradi08g09810, Vradi08g09840, Vradi08g09970, Vradi08g10010, Vradi08g10090, Vradi08g10110, Vradi08g10140, Vradi08g10220, Vradi08g10350, Vradi08g10420, Vradi08g10480, Vradi08g10490, Vradi08g10500, Vradi08g10530, Vradi08g10640, Vradi08g11040, Vradi08g11050, Vradi08g11090, Vradi08g11170, Vradi08g11180,
Vradi08g11190, Vradi08g11320, Vradi08g11510, Vradi08g11620, Vradi08g11910, Vradi08g11920, Vradi08g11930, Vradi08g12020, Vradi08g12060, Vradi08g12360, Vradi08g12530, Vradi08g12740, Vradi08g12860, Vradi08g12900, Vradi08g12970, Vradi08g13000, Vradi08g13340, Vradi08g13370, Vradi08g13460, Vradi08g13520, Vradi08g13540, Vradi08g13620, Vradi08g13720, Vradi08g13730, Vradi08g13770,
Vradi08g14010, Vradi08g14020, Vradi08g14060, Vradi08g14150, Vradi08g14200, Vradi08g14330, Vradi08g14370, Vradi08g14500, Vradi08g14680, Vradi08g14730, Vradi08g14890, Vradi08g14950, Vradi08g15460, Vradi08g15920, Vradi08g16110, Vradi08g16320, Vradi08g16590, Vradi08g16760, Vradi08g16950, Vradi08g17090, Vradi08g17140, Vradi08g17460, Vradi08g17520, Vradi08g17540, Vradi08g17720,
Vradi08g17730, Vradi08g17850, Vradi08g18000, Vradi08g18050, Vradi08g18150, Vradi08g18230, Vradi08g18430, Vradi08g18520, Vradi08g18570, Vradi08g18790, Vradi08g19010, Vradi08g19040, Vradi08g19130, Vradi08g19250, Vradi08g19350, Vradi08g19570, Vradi08g19830, Vradi08g19900, Vradi08g20070, Vradi08g20340, Vradi08g20470, Vradi08g20680, Vradi08g20870, Vradi08g20960, Vradi08g21280,
Vradi08g21380, Vradi08g21750, Vradi08g21850, Vradi08g21890, Vradi08g22260, Vradi08g22430, Vradi08g22510, Vradi08g22660, Vradi08g22730, Vradi08g22810, Vradi08g22830, Vradi08g22930, Vradi08g23100, Vradi08g23300, Vradi08g23420, Vradi0996s00010, Vradi09g00010, Vradi09g00090, Vradi09g00130, Vradi09g00390, Vradi09g00470, Vradi09g00690, Vradi09g00860, Vradi09g01370, Vradi09g01600,
Vradi09g01790, Vradi09g01850, Vradi09g02020, Vradi09g02090, Vradi09g02560, Vradi09g02810, Vradi09g03130, Vradi09g03560, Vradi09g03600, Vradi09g03620, Vradi09g03780, Vradi09g03790, Vradi09g04000, Vradi09g04070, Vradi09g04080, Vradi09g04120, Vradi09g04400, Vradi09g04580, Vradi09g04910, Vradi09g04970, Vradi09g04980, Vradi09g05190, Vradi09g05210, Vradi09g05810, Vradi09g05850,
Vradi09g06020, Vradi09g06310, Vradi09g06570, Vradi09g06590, Vradi09g06610, Vradi09g06710, Vradi09g06920, Vradi09g06950, Vradi09g06970, Vradi09g07040, Vradi09g07320, Vradi09g07490, Vradi09g07550, Vradi09g07690, Vradi09g07980, Vradi09g08020, Vradi09g08300, Vradi09g08420, Vradi09g08860, Vradi09g09220, Vradi09g09320, Vradi09g09370, Vradi09g09730, Vradi09g09740, Vradi09g09790,
Vradi09g09820, Vradi09g09940, Vradi10g00020, Vradi10g00070, Vradi10g00170, Vradi10g00320, Vradi10g00720, Vradi10g00730, Vradi10g01000, Vradi10g01590, Vradi10g01610, Vradi10g01630, Vradi10g01890, Vradi10g01970, Vradi10g02030, Vradi10g02040, Vradi10g02220, Vradi10g02390, Vradi10g02790, Vradi10g02950, Vradi10g03110, Vradi10g03170, Vradi10g03260, Vradi10g03710, Vradi10g03790,
Vradi10g03800, Vradi10g04110, Vradi10g04340, Vradi10g04370, Vradi10g04460, Vradi10g04560, Vradi10g04620, Vradi10g04720, Vradi10g04890, Vradi10g04900, Vradi10g04980, Vradi10g05000, Vradi10g05090, Vradi10g05120, Vradi10g05320, Vradi10g05580, Vradi10g05870, Vradi10g06120, Vradi10g06160, Vradi10g06340, Vradi10g06360, Vradi10g06540, Vradi10g06660, Vradi10g06880, Vradi10g07180,
Vradi10g07290, Vradi10g07300, Vradi10g07360, Vradi10g07510, Vradi10g07540, Vradi10g07620, Vradi10g07880, Vradi10g07950, Vradi10g07980, Vradi10g08080, Vradi10g08410, Vradi10g08460, Vradi10g08660, Vradi10g08920, Vradi10g09120, Vradi10g09270, Vradi10g09430, Vradi10g09530, Vradi10g09610, Vradi10g09710, Vradi10g09760, Vradi10g10080, Vradi10g10130, Vradi10g10140, Vradi10g10270,
Vradi10g10370, Vradi10g10650, Vradi10g10670, Vradi10g10740, Vradi10g10780, Vradi10g10810, Vradi10g10930, Vradi10g11020, Vradi10g11030, Vradi10g11320, Vradi10g12040, Vradi10g12080, Vradi10g12140, Vradi10g12150, Vradi10g12330, Vradi10g12810, Vradi10g12920, Vradi10g13050, Vradi10g13090, Vradi10g13240, Vradi10g13470, Vradi10g13500, Vradi10g13510, Vradi1137s00010, Vradi11g00080,
Vradi11g00110, Vradi11g00150, Vradi11g00170, Vradi11g00190, Vradi11g00290, Vradi11g00320, Vradi11g00370, Vradi11g00480, Vradi11g00730, Vradi11g00790, Vradi11g00880, Vradi11g00890, Vradi11g00920, Vradi11g01170, Vradi11g01200, Vradi11g01360, Vradi11g01590, Vradi11g01650, Vradi11g01710, Vradi11g01880, Vradi11g01910, Vradi11g02140, Vradi11g02390, Vradi11g02690, Vradi11g02890,
Vradi11g03110, Vradi11g03220, Vradi11g03430, Vradi11g03500, Vradi11g03520, Vradi11g03800, Vradi11g03860, Vradi11g03950, Vradi11g04400, Vradi11g04580, Vradi11g04590, Vradi11g04690, Vradi11g04700, Vradi11g04710, Vradi11g04800, Vradi11g05170, Vradi11g05340, Vradi11g05350, Vradi11g05390, Vradi11g05960, Vradi11g06050, Vradi11g06140, Vradi11g06250, Vradi11g06340, Vradi11g06430,
Vradi11g06930, Vradi11g07270, Vradi11g07280, Vradi11g07310, Vradi11g07430, Vradi11g07620, Vradi11g07680, Vradi11g07720, Vradi11g07830, Vradi11g07920, Vradi11g08010, Vradi11g08090, Vradi11g08190, Vradi11g08780, Vradi11g08910, Vradi11g08920, Vradi11g09210, Vradi11g09290, Vradi11g09440, Vradi11g09720, Vradi11g09840, Vradi11g10000, Vradi11g10140, Vradi11g10530, Vradi11g10870,
Vradi11g11700, Vradi11g11710, Vradi11g11810, Vradi11g11940, Vradi11g12010, Vradi11g12050, Vradi11g12080, Vradi11g12110, Vradi11g12150, Vradi11g12260, Vradi11g12590, Vradi11g12950, Vradi11g12960, Vradi11g13030, Vradi11g13060, Vradi11g13140, Vradi11g13280, Vradi11g13420, Vradi1354s00010, Vradi1788s00010, Vradi1859s00010, Vradi2241s00010

Regulon: Vradi0223s00220 targets
